Entner-Doudoroff pathway in Azospirillum ramasamyi

Class: Carbohydrate metabolism. Proteins placed by automatic annotation (unreviewed entries).

Member: phosphogluconate dehydratase (EC 4.2.1.12). Genes: edd (DM194_18610, A0A2U9SA35)
  6-phospho-D-gluconate = 2-dehydro-3-deoxy-6-phospho-D-gluconate + H2O [RHEA:17277]
